Organism: Haloarcula limicola. Proteins placed by automatic annotation (unreviewed entries).

Sub-pathway: L-lysine from L-alpha-aminoadipate (Thermus route)
Step 2 of 5: [amino-group carrier protein]-L-2-aminoadipate 6-kinase (EC 2.7.2.17); [amino-group carrier protein]-L-glutamate 6-kinase (EC 2.7.2.19). Genes: lysZ (KTS45_15755, A0A8J8C9P0)
  [amino-group carrier protein]-C-terminal-N-(1,4-dicarboxybutan-1-yl)-L-glutamine + ATP = [amino-group carrier protein]-C-terminal-N-(1-carboxy-5-phosphooxy-5-oxopentan-1-yl)-L-glutamine + ADP [RHEA:41944]
  [amino-group carrier protein]-C-terminal-gamma-(L-glutamyl)-L-glutamate + ATP = [amino-group carrier protein]-C-terminal-gamma-(5-phospho-L-glutamyl)-L-glutamate + ADP [RHEA:52632]
Step 3 of 5: [amino-group carrier protein]-6-phospho-L-2-aminoadipate reductase (EC 1.2.1.103); [amino-group carrier protein]-5-phospho-L-glutamate reductase (EC 1.2.1.106). Genes: argC (KTS45_15750, A0A8J7YCC3)
  [amino-group carrier protein]-C-terminal-N-(1-carboxy-5-oxopentan-1-yl)-L-glutamine + phosphate + NADP(+) = [amino-group carrier protein]-C-terminal-N-(1-carboxy-5-phosphooxy-5-oxopentan-1-yl)-L-glutamine + NADPH + H(+) [RHEA:41948]
  [amino-group carrier protein]-C-terminal-gamma-(L-glutamyl-5-semialdehyde)-L-glutamate + phosphate + NADP(+) = [amino-group carrier protein]-C-terminal-gamma-(5-phospho-L-glutamyl)-L-glutamate + NADPH + H(+) [RHEA:52668]
Step 4 of 5: [amino group carrier protein]-gamma-(L-lysyl)-L-glutamate aminotransferase (EC 2.6.1.118); [amino-group carrier protein]-gamma-(L-ornithyl)-L-glutamate aminotransferase (EC 2.6.1.124). Genes: lysJ (KTS45_15760, A0A8J8C4J4)
  [amino-group carrier protein]-C-terminal-gamma-(L-lysyl)-L-glutamate + 2-oxoglutarate = [amino-group carrier protein]-C-terminal-N-(1-carboxy-5-oxopentan-1-yl)-L-glutamine + L-glutamate [RHEA:41952]
  [amino-group carrier protein]-C-terminal-gamma-(L-ornithyl)-L-glutamate + 2-oxoglutarate = [amino-group carrier protein]-C-terminal-gamma-(L-glutamyl-5-semialdehyde)-L-glutamate + L-glutamate [RHEA:52672]
Step 5 of 5: [amino group carrier protein]-lysine hydrolase (EC 3.5.1.130); [amino group carrier protein]-ornithine hydrolase (EC 3.5.1.132). Genes: lysK (KTS45_15765, A0A8J8C4W4)
  [amino-group carrier protein]-C-terminal-gamma-(L-lysyl)-L-glutamate + H2O = [amino-group carrier protein]-C-terminal-L-glutamate + L-lysine [RHEA:48684]
  [amino-group carrier protein]-C-terminal-gamma-(L-ornithyl)-L-glutamate + H2O = [amino-group carrier protein]-C-terminal-L-glutamate + L-ornithine [RHEA:52676]

Pathway: L-lysine biosynthesis via AAA pathway (amino-acid biosynthesis) in Haloarcula limicola.
